AGORA2 Anaerostipes caccae ERR2221232: Pyrimidine synthesis
Organism: Anaerostipes caccae ERR2221232
12 reactions and 18 genes.

reaction | equation | compartment | EC | gene rule | PMID
CBPS: Carbamoyl-Phosphate Synthase (Glutamine-Hydrolysing) | 2 ATP + L-glutamine + H2O + Bicarbonate → 2 ADP + Carbamoyl phosphate + L-glutamate + 2 H+ + phosphate | cytosol | 6.3.5.5 | ERR2221232.contigs.RAST.CDS.720 and ERR2221232.contigs.RAST.CDS.721 | -
ASPCT: aspartate carbamoyltransferase | L-aspartate + Carbamoyl phosphate → N-Carbamoyl-L-aspartate + H+ + phosphate | cytosol | 2.1.3.2 | ERR2221232.contigs.RAST.CDS.2425 or ERR2221232.contigs.RAST.CDS.2424 | -
DHORTS: Dihydroorotase | (S)-dihydroorotate + H2O ⇌ N-Carbamoyl-L-aspartate + H+ | cytosol | 3.5.2.3 | ERR2221232.contigs.RAST.CDS.677 | -
CTPS2: CTP Synthase (Glutamine) | ATP + L-glutamine + H2O + UTP → ADP + CTP + L-glutamate + 2 H+ + phosphate | cytosol | 6.3.4.2 | ERR2221232.contigs.RAST.CDS.315 | -
DHORD2: dihydoorotic acid dehydrogenase (quinone8) | (S)-dihydroorotate + Ubiquinone-8 → Orotate + Ubiquinol-8 | cytosol | 1.3.5.2 | (ERR2221232.contigs.RAST.CDS.667 or ERR2221232.contigs.RAST.CDS.508) and ERR2221232.contigs.RAST.CDS.666 | -
OROTPT: Orotidine-5-phosphate pyrophosphate phosphoribosyltransferase | Orotate + 5-Phospho-alpha-D-ribose 1-diphosphate → Orotidine 5-phosphate + Diphosphate | cytosol | 2.4.2.10 | ERR2221232.contigs.RAST.CDS.664 | -
OMPDC: Orotidine-5-Phosphate Decarboxylase | H+ + Orotidine 5-phosphate → CO2 + UMP | cytosol | 4.1.1.23 | ERR2221232.contigs.RAST.CDS.668 | -
DHORD5: dihydroorotic acid (menaquinone-8) | (S)-dihydroorotate + Menaquinone 8 → Menaquinol 8 + Orotate | cytosol | 1.3.5.2 | ERR2221232.contigs.RAST.CDS.666 and (ERR2221232.contigs.RAST.CDS.508 or ERR2221232.contigs.RAST.CDS.667) | -
URIK1: Uridine Kinase (ATP:Uridine) | ATP + Uridine → ADP + H+ + UMP | cytosol | 2.7.1.213, 2.7.1.48 | ERR2221232.contigs.RAST.CDS.1970 | -
URIK2: uridine kinase (GTP:Uridine) | GTP + Uridine → GDP + H+ + UMP | cytosol | 2.7.1.48 | ERR2221232.contigs.RAST.CDS.1970 | -
URIK3: uridine kinase (ITP:Uridine) | ITP(3-) + Uridine → H+ + IDP(3-) + UMP | cytosol | 2.7.1.48 | ERR2221232.contigs.RAST.CDS.1970 | -
YUMPS: yUMP synthetase | alpha-D-Ribose 5-phosphate + uracil ⇌ H2O + Pseudouridine 5-phosphate | cytosol | 4.2.1.70 | ((ERR2221232.contigs.RAST.CDS.2369 or ERR2221232.contigs.RAST.CDS.1305) and ERR2221232.contigs.RAST.CDS.2318) or (unknown gene and ERR2221232.contigs.RAST.CDS.1982 and ERR2221232.contigs.RAST.CDS.1985 and ERR2221232.contigs.RAST.CDS.778 and unknown genes | -